Sopen04g031090 targets
Solanum pennellii, PlantRegMap

Method: promoter scan with the factor's binding motif, no further support

Genes with the motif in their promoter (745):
Sopen01g045050, Sopen10g031240, Sopen08g008270, Sopen02g005900, Sopen02g006720, Sopen02g024450, Sopen08g010930, Sopen05g012740, Sopen10g007860, Sopen09g023310, Sopen10g020550, Sopen07g033090, Sopen08g028310, Sopen03g009020, Sopen08g021780, Sopen03g015710, Sopen06g004380, Sopen08g017030, Sopen12g027730, Sopen07g032710, Sopen07g020320, Sopen11g005040, Sopen10g015160, Sopen01g007490, Sopen08g030150,
Sopen01g017190, Sopen03g023550, Sopen03g010240, Sopen10g022960, Sopen01g032160, Sopen02g027630, Sopen04g007250, Sopen06g031590, Sopen12g021200, Sopen01g054380, Sopen12g025910, Sopen06g003640, Sopen02g038740, Sopen06g004660, Sopen10g025180, Sopen07g006200, Sopen01g044200, Sopen09g012140, Sopen04g007220, Sopen08g030160, Sopen02g022310, Sopen08g008790, Sopen04g023230, Sopen03g041680, Sopen08g010820,
Sopen04g030450, Sopen12g011460, Sopen05g025540, Sopen07g020430, Sopen01g032390, Sopen06g005130, Sopen07g008620, Sopen12g030040, Sopen09g008670, Sopen03g012690, Sopen02g032660, Sopen09g018130, Sopen00g006750, Sopen10g025830, Sopen07g015890, Sopen04g025380, Sopen01g011970, Sopen11g022760, Sopen11g009080, Sopen12g017510, Sopen05g009800, Sopen01g022500, Sopen11g016810, Sopen07g014080, Sopen08g016580,
Sopen08g001990, Sopen03g027430, Sopen03g021600, Sopen01g030550, Sopen12g013580, Sopen11g010030, Sopen05g019900, Sopen01g002150, Sopen11g026880, Sopen05g025470, Sopen07g008820, Sopen10g033980, Sopen07g018260, Sopen01g051410, Sopen06g019510, Sopen01g032730, Sopen10g032640, Sopen12g027100, Sopen05g023850, Sopen06g007290, Sopen05g002570, Sopen06g009350, Sopen01g036150, Sopen01g026610, Sopen03g040610,
Sopen03g018160, Sopen12g019680, Sopen08g015500, Sopen09g012640, Sopen06g014050, Sopen00g009400, Sopen06g006130, Sopen02g016710, Sopen04g021200, Sopen02g005130, Sopen02g001120, Sopen04g001980, Sopen06g031070, Sopen05g024260, Sopen07g014250, Sopen12g020840, Sopen11g019890, Sopen04g026550, Sopen05g004300, Sopen06g005760, Sopen08g003680, Sopen01g032330, Sopen03g026180, Sopen07g020170, Sopen09g005930,
Sopen05g030820, Sopen09g014680, Sopen08g026250, Sopen04g010830, Sopen01g014500, Sopen04g019230, Sopen05g002890, Sopen12g032160, Sopen07g004760, Sopen03g013990, Sopen12g019670, Sopen09g025180, Sopen03g009930, Sopen02g017360, Sopen03g026570, Sopen04g015310, Sopen07g003470, Sopen12g024900, Sopen02g035710, Sopen05g014820, Sopen12g024170, Sopen09g005860, Sopen09g013550, Sopen09g012270, Sopen03g009130,
Sopen03g031100, Sopen03g012290, Sopen06g016030, Sopen06g002510, Sopen11g021190, Sopen00g010990, Sopen02g036720, Sopen06g015740, Sopen08g012060, Sopen09g025710, Sopen04g025340, Sopen03g014200, Sopen09g034470, Sopen02g024440, Sopen11g022030, Sopen10g020630, Sopen10g013560, Sopen04g031090, Sopen07g005440, Sopen01g035140, Sopen09g019560, Sopen06g022470, Sopen03g041340, Sopen07g030610, Sopen10g016050,
Sopen00g002230, Sopen07g030590, Sopen01g044510, Sopen09g024420, Sopen01g029230, Sopen06g004770, Sopen08g005350, Sopen00g011630, Sopen12g013860, Sopen11g015580, Sopen12g028140, Sopen05g028180, Sopen01g025320, Sopen06g023000, Sopen07g013120, Sopen03g028000, Sopen05g002270, Sopen02g001240, Sopen07g033580, Sopen08g019770, Sopen12g010480, Sopen04g009580, Sopen03g040990, Sopen05g028470, Sopen07g022350,
Sopen04g024050, Sopen05g015440, Sopen07g005520, Sopen11g021650, Sopen12g014240, Sopen09g023990, Sopen09g022530, Sopen01g009590, Sopen01g012680, Sopen02g019080, Sopen11g026470, Sopen01g036760, Sopen09g017620, Sopen04g012250, Sopen08g015120, Sopen07g016410, Sopen05g021240, Sopen06g003020, Sopen05g031620, Sopen03g025090, Sopen04g011890, Sopen06g006680, Sopen08g021910, Sopen07g021050, Sopen02g038340,
Sopen06g003800, Sopen11g003790, Sopen09g032710, Sopen08g017170, Sopen01g022820, Sopen00g002260, Sopen11g006390, Sopen01g036730, Sopen07g011200, Sopen01g036380, Sopen07g003140, Sopen07g003660, Sopen10g014450, Sopen09g017410, Sopen07g007100, Sopen07g012760, Sopen11g025870, Sopen11g009510, Sopen03g018080, Sopen05g010370, Sopen01g039250, Sopen09g022850, Sopen09g021870, Sopen01g017160, Sopen08g017550,
Sopen09g025200, Sopen12g031830, Sopen12g032740, Sopen02g032650, Sopen09g031580, Sopen11g020500, Sopen07g007160, Sopen11g008900, Sopen06g031880, Sopen04g019810, Sopen01g038550, Sopen05g021170, Sopen07g015390, Sopen11g022090, Sopen12g015000, Sopen07g007640, Sopen08g011330, Sopen02g009670, Sopen01g012580, Sopen03g036360, Sopen02g023950, Sopen09g035560, Sopen04g022230, Sopen04g022240, Sopen12g031490,
Sopen01g028090, Sopen09g008570, Sopen00g013600, Sopen02g002650, Sopen01g019480, Sopen10g026160, Sopen03g008470, Sopen02g009060, Sopen01g032290, Sopen03g011500, Sopen11g020980, Sopen12g031130, Sopen05g020950, Sopen12g018930, Sopen10g024600, Sopen01g020180, Sopen01g025200, Sopen08g014340, Sopen12g022930, Sopen11g015660, Sopen02g004830, Sopen12g012450, Sopen12g022020, Sopen06g013240, Sopen12g012060,
Sopen12g025130, Sopen07g020190, Sopen11g022390, Sopen07g032480, Sopen07g016380, Sopen01g030770, Sopen10g016480, Sopen10g018180, Sopen10g002870, Sopen02g018800, Sopen01g010740, Sopen02g025390, Sopen01g019040, Sopen11g002790, Sopen02g018190, Sopen06g009070, Sopen01g009320, Sopen06g029820, Sopen02g024840, Sopen10g011210, Sopen07g004020, Sopen01g017830, Sopen09g015140, Sopen03g008480, Sopen03g029630,
Sopen11g008490, Sopen04g025690, Sopen09g010100, Sopen08g019370, Sopen09g022740, Sopen04g011650, Sopen12g010350, Sopen08g031480, Sopen02g036730, Sopen01g015690, Sopen01g017490, Sopen09g008820, Sopen07g020530, Sopen09g013000, Sopen09g019930, Sopen08g030000, Sopen10g035740, Sopen03g020940, Sopen08g013960, Sopen09g018010, Sopen05g020980, Sopen09g023660, Sopen08g007650, Sopen03g002810, Sopen06g032710,
Sopen12g004450, Sopen07g015780, Sopen01g016990, Sopen08g025730, Sopen06g006860, Sopen01g033890, Sopen01g043370, Sopen06g013670, Sopen04g007960, Sopen12g011060, Sopen05g009260, Sopen02g038310, Sopen09g019350, Sopen05g018910, Sopen07g029640, Sopen10g026300, Sopen09g013890, Sopen04g018030, Sopen03g014220, Sopen04g010980, Sopen08g006900, Sopen12g024540, Sopen05g009770, Sopen10g029320, Sopen11g022140,
Sopen08g002160, Sopen04g012310, Sopen06g007540, Sopen09g035000, Sopen05g017840, Sopen06g005060, Sopen06g004140, Sopen02g005700, Sopen01g038240, Sopen01g010270, Sopen10g010440, Sopen04g015810, Sopen08g012650, Sopen04g019860, Sopen07g011520, Sopen09g020020, Sopen10g008430, Sopen09g021700, Sopen03g019070, Sopen07g007440, Sopen08g029950, Sopen02g001320, Sopen07g013910, Sopen01g032170, Sopen03g012920,
Sopen08g007620, Sopen07g029770, Sopen09g014370, Sopen06g023980, Sopen09g004190, Sopen08g012880, Sopen05g023960, Sopen09g012910, Sopen12g002690, Sopen09g020230, Sopen08g014910, Sopen02g021210, Sopen02g008110, Sopen11g017670, Sopen01g017100, Sopen09g015400, Sopen09g016930, Sopen05g001670, Sopen10g002730, Sopen05g018570, Sopen02g012390, Sopen02g007590, Sopen01g043010, Sopen09g012440, Sopen01g021380,
Sopen05g017740, Sopen05g024820, Sopen09g019940, Sopen07g015870, Sopen06g006880, Sopen10g009320, Sopen01g034100, Sopen00g009220, Sopen00g002220, Sopen02g030420, Sopen12g026740, Sopen07g025060, Sopen09g014090, Sopen06g023790, Sopen05g032420, Sopen09g002780, Sopen06g008610, Sopen05g027100, Sopen06g020160, Sopen01g035150, Sopen10g018030, Sopen07g022980, Sopen02g013480, Sopen08g029870, Sopen06g001870,
Sopen12g010680, Sopen00g006410, Sopen11g001670, Sopen07g020980, Sopen01g013280, Sopen05g024960, Sopen06g022870, Sopen06g026650, Sopen09g006540, Sopen05g013880, Sopen06g021970, Sopen03g033950, Sopen11g024490, Sopen02g039050, Sopen10g007890, Sopen07g014850, Sopen11g028300, Sopen05g023230, Sopen05g012360, Sopen06g020570, Sopen07g005870, Sopen12g022310, Sopen10g026780, Sopen08g012320, Sopen02g011320,
Sopen04g028670, Sopen11g001260, Sopen10g013410, Sopen11g011900, Sopen07g012930, Sopen09g013510, Sopen03g002460, Sopen11g026760, Sopen04g022190, Sopen04g019610, Sopen08g021080, Sopen01g008720, Sopen08g015740, Sopen07g019050, Sopen10g003160, Sopen03g035720, Sopen01g015680, Sopen02g013660, Sopen01g047040, Sopen02g011330, Sopen01g007700, Sopen11g016890, Sopen12g028360, Sopen10g012850, Sopen04g001620,
Sopen05g032310, Sopen03g018530, Sopen01g007910, Sopen06g034190, Sopen04g011320, Sopen02g030370, Sopen01g025700, Sopen11g009300, Sopen08g017270, Sopen09g019280, Sopen01g030880, Sopen05g028450, Sopen11g012740, Sopen07g025340, Sopen06g010880, Sopen07g028340, Sopen09g024930, Sopen07g026590, Sopen09g001880, Sopen03g041250, Sopen04g019460, Sopen01g016390, Sopen12g031940, Sopen06g028040, Sopen12g030520,
Sopen07g006260, Sopen04g007160, Sopen10g023280, Sopen04g012130, Sopen01g022890, Sopen04g026800, Sopen10g025940, Sopen11g006670, Sopen12g034830, Sopen03g010150, Sopen04g008310, Sopen11g010500, Sopen10g010810, Sopen09g009980, Sopen04g013400, Sopen06g014110, Sopen12g030740, Sopen05g020940, Sopen01g047390, Sopen01g023230, Sopen05g021880, Sopen07g020160, Sopen01g013440, Sopen11g009040, Sopen03g024450,
Sopen09g033720, Sopen02g006180, Sopen01g031310, Sopen05g032550, Sopen07g010650, Sopen00g005040, Sopen10g012920, Sopen08g022980, Sopen05g029910, Sopen09g006730, Sopen08g015160, Sopen02g028390, Sopen01g001930, Sopen06g006640, Sopen01g025300, Sopen06g005840, Sopen01g054360, Sopen10g006130, Sopen06g009680, Sopen05g026210, Sopen04g011190, Sopen10g033740, Sopen06g012380, Sopen08g010410, Sopen09g013620,
Sopen12g013850, Sopen03g013670, Sopen02g001480, Sopen07g010820, Sopen04g013010, Sopen03g016560, Sopen02g036630, Sopen04g001200, Sopen01g025360, Sopen07g013790, Sopen05g011560, Sopen03g032700, Sopen07g019800, Sopen04g013320, Sopen12g031180, Sopen04g008060, Sopen04g020420, Sopen05g019390, Sopen02g017510, Sopen00g001800, Sopen02g029480, Sopen05g009960, Sopen01g032850, Sopen05g023050, Sopen11g027790,
Sopen08g012640, Sopen01g029340, Sopen05g003130, Sopen10g010540, Sopen04g019080, Sopen03g013630, Sopen06g009810, Sopen03g014490, Sopen04g021080, Sopen10g004460, Sopen01g015660, Sopen08g017560, Sopen08g027580, Sopen02g025790, Sopen04g020070, Sopen01g034670, Sopen08g007530, Sopen01g023620, Sopen09g002830, Sopen01g024890, Sopen11g020280, Sopen10g001620, Sopen10g001030, Sopen10g006490, Sopen08g024600,
Sopen10g031970, Sopen10g034030, Sopen10g017790, Sopen02g021560, Sopen01g017430, Sopen09g009190, Sopen03g020500, Sopen10g016500, Sopen06g016630, Sopen04g013970, Sopen06g019150, Sopen08g019820, Sopen01g010430, Sopen09g016370, Sopen10g031730, Sopen05g005810, Sopen01g009870, Sopen07g017920, Sopen12g017830, Sopen06g022420, Sopen06g024520, Sopen12g031120, Sopen05g012810, Sopen01g015170, Sopen01g004040,
Sopen06g027140, Sopen11g009290, Sopen10g003310, Sopen10g013350, Sopen03g008550, Sopen10g021860, Sopen01g013780, Sopen04g022600, Sopen05g026240, Sopen00g001590, Sopen01g045750, Sopen04g011850, Sopen03g013730, Sopen06g026240, Sopen05g013910, Sopen02g009700, Sopen05g022980, Sopen08g008240, Sopen08g014890, Sopen02g002910, Sopen12g021310, Sopen10g028590, Sopen01g039610, Sopen03g021870, Sopen01g047480,
Sopen10g008420, Sopen07g030600, Sopen09g009660, Sopen01g029310, Sopen02g019270, Sopen12g028100, Sopen11g004090, Sopen02g004460, Sopen10g012800, Sopen08g023310, Sopen02g021970, Sopen12g032390, Sopen02g004700, Sopen03g013830, Sopen08g014660, Sopen02g023940, Sopen08g029860, Sopen02g002370, Sopen09g010110, Sopen05g032870, Sopen09g019300, Sopen06g010380, Sopen05g023970, Sopen12g016170, Sopen05g021390,
Sopen04g029580, Sopen09g007550, Sopen07g020680, Sopen09g023120, Sopen01g005210, Sopen02g008760, Sopen12g021940, Sopen07g029900, Sopen09g022060, Sopen11g016390, Sopen07g013970, Sopen03g030180, Sopen11g027810, Sopen05g010660, Sopen03g033710, Sopen03g013480, Sopen01g020730, Sopen03g033460, Sopen12g022030, Sopen12g018840, Sopen09g004430, Sopen09g030120, Sopen10g006380, Sopen01g004960, Sopen03g030290,
Sopen09g021610, Sopen03g002870, Sopen10g013820, Sopen11g023310, Sopen03g017070, Sopen03g022570, Sopen11g013780, Sopen01g054420, Sopen05g016940, Sopen11g016360, Sopen09g019010, Sopen05g034770, Sopen02g022390, Sopen04g024680, Sopen05g031640, Sopen02g020980, Sopen08g030140, Sopen10g010230, Sopen10g006500, Sopen08g010230
